Photosynthesis > photophosphorylation > chlororespiration > NADH dehydrogenase-like (NDH) complex > assembly and maintenance > assembly factor (PQL3)
Oryza alta, MapMan bin assignment (PLAZA 5.0)

Identifier: 1.1.8.1.6.11
Parent bin: Photosynthesis > photophosphorylation > chlororespiration > NADH dehydrogenase-like (NDH) complex > assembly and maintenance

Genes assigned to this bin (2):
- GWHGAZTO080199
- GWHGAZTO030546
